Transport, extracellular in Rappaport israeli B08008
Subsystem of EMBL GEMs Rappaport israeli B08008, a genome-scale metabolic model of Rappaport israeli B08008. It holds 28 reactions and 9 genes.
The model file names no subsystems; reactions are grouped by the subsystem or pathway that their identifiers have in BiGG, VMH, KEGG or MetaCyc, so a group may be only a fragment of its pathway.

reaction | equation | compartment | EC | gene rule | PMID
N-acetyl-D-mannosamine transport via PTS | Phosphoenolpyruvate [cytosol] + N-Acetyl-D-mannosamine [extracellular space] => N-Acetyl-D-mannosamine 6-phosphate [cytosol] + Pyruvate [cytosol] | several | - | - | -
L alanine reversible transport via proton symport | L-Alanine [extracellular space] + H+ [extracellular space] <=> L-Alanine [cytosol] + H+ [cytosol] | several | - | WP_072282024.1 | -
Benzoate transport (diffusion) | Benzoate [extracellular space] <=> Benzoate [cytosol] | several | - | none (spontaneous) | -
Choline transport via proton symport | Choline [extracellular space] + H+ [extracellular space] <=> Choline [cytosol] + H+ [cytosol] | several | - | WP_072281911.1 | -
CO2 transporter via diffusion | CO2 [extracellular space] <=> CO2 [cytosol] | several | - | none (spontaneous) | -
Deoxyadenosine transport in via proton symport | Deoxyadenosine [extracellular space] + H+ [extracellular space] => Deoxyadenosine [cytosol] + H+ [cytosol] | several | - | WP_072281541.1 | -
M-diaminopimelic acid ABC transport | ATP [cytosol] + H2O [cytosol] + Meso-2,6-Diaminoheptanedioate [extracellular space] => Meso-2,6-Diaminoheptanedioate [cytosol] + ADP [cytosol] + H+ [cytosol] + Phosphate [cytosol] | several | - | - | -
Deoxycytidine transport in via proton symport | Deoxycytidine [extracellular space] + H+ [extracellular space] => Deoxycytidine [cytosol] + H+ [cytosol] | several | - | WP_072281541.1 | -
D lactate transport via proton symport | H+ [extracellular space] + D-Lactate [extracellular space] <=> H+ [cytosol] + D-Lactate [cytosol] | several | - | WP_072281547.1 | -
Deoxyuridine transport in via proton symport | Deoxyuridine [extracellular space] + H+ [extracellular space] => Deoxyuridine [cytosol] + H+ [cytosol] | several | - | WP_072281541.1 | -
Ethanolamine transport via diffusion  extracellular | Ethanolamine [extracellular space] <=> Ethanolamine [cytosol] | several | - | - | -
Glyceraldehyde facilitated diffusion | D-Glyceraldehyde [extracellular space] <=> D-Glyceraldehyde [cytosol] | several | - | WP_072281746.1 | -
Glycolate transport via proton symport, reversible | Glycolate [extracellular space] + H+ [extracellular space] <=> Glycolate [cytosol] + H+ [cytosol] | several | - | WP_072281547.1 | -
Glycerol transport via channel | Glycerol [cytosol] <=> Glycerol [extracellular space] | several | - | WP_072281746.1 | -
H2O transport via diffusion | H2O [extracellular space] <=> H2O [cytosol] | several | - | none (spontaneous) | -
H2St | Hydrogen sulfide [extracellular space] <=> Hydrogen sulfide [cytosol] | several | - | none (spontaneous) | -
L-idonate transport via proton symport, reversible | H+ [extracellular space] + L-Idonate [extracellular space] <=> H+ [cytosol] + L-Idonate [cytosol] | several | 3.6.3 | WP_072281275.1 | -
L lactate reversible transport via proton symport | H+ [extracellular space] + L-Lactate [extracellular space] <=> H+ [cytosol] + L-Lactate [cytosol] | several | - | WP_072281547.1 or WP_078055528.1 | -
Mannose-6-phosphate transport via phosphate antiport | 2 Phosphate [cytosol] + D-Mannose 6-phosphate [extracellular space] => D-Mannose 6-phosphate [cytosol] + 2 Phosphate [extracellular space] | several | - | WP_072280993.1 | -
Nicotinic acid transport | Nicotinate [extracellular space] => Nicotinate [cytosol] | several | - | - | -
Ammonia reversible transport | Ammonium [extracellular space] <=> Ammonium [cytosol] | several | - | none (spontaneous) | -
O2 transport  diffusion | O2 [extracellular space] <=> O2 [cytosol] | several | - | none (spontaneous) | -
Putrescine transport in via proton symport, reversible | H+ [extracellular space] + Putrescine [extracellular space] => H+ [cytosol] + Putrescine [cytosol] | several | - | - | -
SO4t4 2 | 2 Sodium [extracellular space] + Sulfate [extracellular space] => 2 Sodium [cytosol] + Sulfate [cytosol] | several | - | WP_072281102.1 | -
Spermidine transport out via proton antiport | Spermidine [cytosol] + H+ [extracellular space] => H+ [cytosol] + Spermidine [extracellular space] | several | - | - | -
Succinate transport via proton symport | H+ [extracellular space] + Succinate [extracellular space] <=> H+ [cytosol] + Succinate [cytosol] | several | - | - | -
Urea transport via facilitate diffusion | Urea [extracellular space] <=> Urea [cytosol] | several | - | WP_072281746.1 | -
Uridine transport in via proton symport | H+ [extracellular space] + Uridine [extracellular space] => H+ [cytosol] + Uridine [cytosol] | several | - | WP_072281541.1 | -